Pathway: beta-Alanine metabolism - Xanthomonas sp. SS
KEGG pathway xas00410
Organism: Xanthomonas sp. SS (Prokaryotes > Bacteria > other Gammaproteobacteria > Xanthomonas)
Projected from a reference pathway through KEGG orthologs, so not all of it need apply to this organism.
Class: Metabolism > Metabolism of other amino acids

[Reactions]
Propenoyl-CoA <=> 3-Hydroxypropionyl-CoA. 3-Hydroxypropionyl-CoA <=> Propenoyl-CoA + H2O (R03045, EC 4.2.1.17). Catalysed by 3-hydroxyacyl-CoA dehydrogenase / enoyl-CoA hydratase / 3-hydroxybutyryl-CoA epimerase: HEP74_02819.
3-Oxopropanoate => Acetyl-CoA. 3-Oxopropanoate + CoA + NAD+ <=> Acetyl-CoA + CO2 + NADH + H+ (R00705, EC 1.2.1.18, 1.2.1.27). Catalysed by malonate-semialdehyde dehydrogenase (acetylating) / methylmalonate-semialdehyde dehydrogenase: HEP74_01586.
3-Oxopropanoate => Acetyl-CoA. 3-Oxopropanoate + CoA + NADP+ <=> Acetyl-CoA + CO2 + NADPH + H+ (R00706, EC 1.2.1.18). Catalysed by malonate-semialdehyde dehydrogenase (acetylating) / methylmalonate-semialdehyde dehydrogenase: HEP74_01586.
3-Oxopropanoate <=> beta-Alanine. L-Alanine + 3-Oxopropanoate <=> Pyruvate + beta-Alanine (R00907, EC 2.6.1.18). Catalysed by beta-alanine--pyruvate transaminase: HEP74_01588.
beta-Alanine <=> 3-Oxopropanoate. beta-Alanine + 2-Oxoglutarate <=> 3-Oxopropanoate + L-Glutamate (R00908, EC 2.6.1.19). Catalysed by 4-aminobutyrate aminotransferase / (S)-3-amino-2-methylpropionate transaminase / 5-aminovalerate transaminase: HEP74_02414.
beta-Alanine => Pantothenate. ATP + (R)-Pantoate + beta-Alanine <=> AMP + Diphosphate + Pantothenate (R02473, EC 6.3.2.1). Catalysed by pantoate--beta-alanine ligase: HEP74_02303.
L-Aspartate => beta-Alanine. L-Aspartate <=> beta-Alanine + CO2 (R00489, EC 4.1.1.11). Catalysed by aspartate 1-decarboxylase: HEP74_02302.
